Organism: Gossypium raimondii

Inferred computationally, by protein orthology, from the curated rice pathway; names of forms and residue numbers follow that pathway's proteins.

Steps in order, forming a cycle whose starting point here is arbitrary:

1. oxaloacetate + acetyl-CoA + H2O => citrate + CoA-SH
Equation: OA + Ac-CoA + H2O => CIT + CoA-SH
Takes place in: mitochondrial matrix
Enzyme or catalyst: LOC105769090, obsolete citrate (Si)-synthase activity (EC 2.3.3.1)
Where:
  OA = oxaloacetate(2-)
  Ac-CoA = acetyl-CoA(4-)
  CIT = citrate(3-)
  CoA-SH = coenzyme A(4-)
Follows, from another pathway: pyruvate + CoA-SH + NAD+ => acetyl-CoA + CO2 + NADH + H+
Followed by: step 2

2. citrate <=> isocitrate
Equation: CIT => ISCIT
Takes place in: mitochondrial matrix
Enzyme or catalyst: Homologues of aconitate hydratase 2 (LOC_OS03G04410.1), aconitate hydratase activity (EC 4.2.1.3)
Where:
  ISCIT = D-threo-isocitrate(3-)
  Homologues of aconitate hydratase 2 (LOC_OS03G04410.1) = any of LOC105763209, B456_003G006000
Followed by: step 3

3. isocitrate + NAD+ => 2-oxoglutarate + CO2 + NADH + H+
Equation: ISCIT + NAD+ => 2OG + CO2 + NADH + H+
Takes place in: mitochondrial matrix
Enzyme or catalyst: IDH (NAD) complex, isocitrate dehydrogenase (NAD+) activity (EC 1.1.1.41)
Where:
  2OG = 2-oxoglutarate(2-)
  IDH (NAD) complex = complex of Homologues of IDH (NAD) r2 (LOC_OS04G40310.1, LOC105799775
  Homologues of IDH (NAD) r2 (LOC_OS04G40310.1 = any of LOC105780254, LOC105763195, LOC105762987
Followed by: step 4

4. 2-oxoglutarate + coA-SH + NAD+ => succinyl-CoA + CO2 + NADH + H+
Equation: 2OG + CoA-SH + NAD+ => SUCC-CoA + CO2 + NADH + H+
Takes place in: mitochondrial matrix
Enzyme or catalyst: OGDH complex, obsolete oxoglutarate dehydrogenase (NAD+) activity (EC 1.2.1.105)
Where:
  SUCC-CoA = succinyl-CoA(5-)
  OGDH complex = complex of Homologues of 2-oxoglutarate dehydrogenase E1 component putative 2, Homologues of 2-oxoglutarate dehydrogenase E2 component putative, LPDE3-1 (LOC_OS01G22520.1) (LOC105796931)
  Homologues of 2-oxoglutarate dehydrogenase E1 component putative 2 = any of LOC105779416, LOC105779415, LOC105775968
  Homologues of 2-oxoglutarate dehydrogenase E2 component putative = any of LOC105772642, LOC105790235, LOC105768465
Followed by: step 5

5. succinyl-CoA + ADP + orthophosphate => succinate + ATP + CoA-SH
Equation: SUCC-CoA + ADP + Pi => SUCCA + ATP + CoA-SH
Takes place in: mitochondrial matrix
Enzyme or catalyst: SCS dimer, succinate-CoA ligase (ADP-forming) activity (EC 6.2.1.5)
Where:
  SUCCA = succinate(2-)
  SCS dimer = complex of Homologues of SCS alpha (LOC_OS07G38970.1), Homologues of SCS beta (LOC_OS02G40830.1)
  Homologues of SCS alpha (LOC_OS07G38970.1) = any of LOC105794972, LOC105783744
  Homologues of SCS beta (LOC_OS02G40830.1) = any of LOC105798249, LOC105798262
Followed by: step 6

6. succinate + ubiquinone => fumarate + ubiquinol
Equation: SUCCA [mitochondrial matrix] + CoQ [mitochondrial inner membrane] => FUMA [mitochondrial matrix] + QH2 [mitochondrial inner membrane]
Enzyme or catalyst: SDH complex [mitochondrial inner membrane], succinate dehydrogenase (quinone) activity (EC 1.3.5.1)
Where:
  CoQ = coenzyme Q10
  FUMA = fumarate(2-)
  QH2 = ubiquinol
  SDH complex = complex of Homologues of SDH1 (LOC_OS07G04240.1), SDH2 subunits, Ghost homologue of SDH3 subunits, Ghost homologue of SDH4 (LOC_Os01g70980)
  Homologues of SDH1 (LOC_OS07G04240.1) = any of LOC105763285, LOC105787544
  SDH2 subunits = any of Homologues of SDH2-1 (LOC_OS08G02640.1), LOC105763698
  Homologues of SDH2-1 (LOC_OS08G02640.1) = any of LOC105769320, LOC105780036
Followed by: step 7

7. fumarate + H2O <=> malate
Equation: FUMA + H2O => MAL
Takes place in: mitochondrial matrix
Enzyme or catalyst: Homologues of FUM1 (LOC_Os03g21950.1), fumarate hydratase activity (EC 4.2.1.2)
Where:
  MAL = (S)-malate(2-)
  Homologues of FUM1 (LOC_Os03g21950.1) = any of LOC105781570, LOC105794532, LOC105790430
Followed by: step 8, step 9

8. malate + NAD+ <=> oxaloacetate + NADH + H+
Equation: MAL + NAD+ => OA + NADH + H+
Takes place in: mitochondrial matrix
Enzyme or catalyst: Homologues of MDH1 (LOC_OS01G46070.1), L-malate dehydrogenase (NAD+) activity (EC 1.1.1.37)
Where:
  Homologues of MDH1 (LOC_OS01G46070.1) = any of LOC105778421, LOC105766386
Followed by: step 1

9. MAL [mitochondrial matrix]->PYR [mitochondrial matrix]
Equation: MAL + NAD+ => PYR + NADH + H+ + CO2
Takes place in: mitochondrial matrix
Enzyme or catalyst: Malate dehydrogenase (decarboxylating), malate dehydrogenase (decarboxylating) (NAD+) activity (EC 1.1.1.39)
Where:
  PYR = pyruvate
  Malate dehydrogenase (decarboxylating) = any of Homologues of Malate dehydrogenase (decarboxylating) (LOC_Os10g35960), LOC105779788
  Homologues of Malate dehydrogenase (decarboxylating) (LOC_Os10g35960) = any of B456_007G0971002, LOC105797262

Participating genes (31): B456_003G006000, B456_007G0971002, LOC105762987, LOC105763195, LOC105763209, LOC105763285, LOC105763698, LOC105766386, LOC105768465, LOC105769090, LOC105769320, LOC105772642, LOC105775968, LOC105778421, LOC105779415, LOC105779416, LOC105779788, LOC105780036, LOC105780254, LOC105781570, LOC105783744, LOC105787544, LOC105790235, LOC105790430, LOC105794532, LOC105794972, LOC105796931, LOC105797262, LOC105798249, LOC105798262, LOC105799775

These steps make up the pathway: TCA cycle (plant)
Plant Reactome R-GRA-1119533; GO: tricarboxylic acid cycle (GO:0006099)

Parent pathway: Generation of precursor metabolites and energy